Aliivibrio_finisterrensis_MAG_01_testmultiplegenomes (TheMEMOLab/SalmonMicrobialGenomeAtlas_SMGA): Methionine and cysteine metabolism
Organism: Aliivibrio finisterrensis
15 reactions and 13 genes.

- S-Adenosyl-L-homocysteine + Water <=> Adenosine + L-homocysteine in the cytosol. Adenosylhomocysteinase, no gene assigned.
- 5-Methyltetrahydrofolate + L-homocysteine <=> proton + L-methionine + 5,6,7,8-Tetrahydrofolate in the cytosol. 5-MethyltetrahydrofolateL-homocysteine S-methyltransferase, encoded by Aliivibrio_finisterrensis_MAG_01__testmultiplegenomes.RAST.CDS.1082 or Aliivibrio_finisterrensis_MAG_01__testmultiplegenomes.RAST.CDS.1092.
- ATP + Water + L-methionine <=> S-Adenosyl-L-methionine + hydrogenphosphate + Diphosphate in the cytosol. methionine adenosyltransferase, reversible, encoded by Aliivibrio_finisterrensis_MAG_01__testmultiplegenomes.RAST.CDS.939.
- L-Methionine Sulfoxide + Reduced thioredoxin <=> Water + L-methionine + Oxidized thioredoxin in the cytosol. L-methionine-S-oxide reductase, reversible, encoded by Aliivibrio_finisterrensis_MAG_01__testmultiplegenomes.RAST.CDS.1178.
- O-Acetyl-L-serine + Reduced thioredoxin + thiosulfate(2-) <=> Acetate + L-cysteine + proton + Sulfite + Oxidized thioredoxin in the cytosol. cysteine synthase (Thiosulfate), encoded by Aliivibrio_finisterrensis_MAG_01__testmultiplegenomes.RAST.CDS.1553.
- O-Acetyl-L-homoserine + L-cysteine => Acetate + L-cystathionine + proton in the cytosol. O-Acetyl-L-homoserine succinate-lyase (adding cysteine) (EC 2.5.1.48), encoded by Aliivibrio_finisterrensis_MAG_01__testmultiplegenomes.RAST.CDS.11.
- L-cysteine + O-Succinyl-L-homoserine <=> L-cystathionine + proton + Succinate in the cytosol. O-succinylhomoserine lyase reversible, encoded by Aliivibrio_finisterrensis_MAG_01__testmultiplegenomes.RAST.CDS.11.
- Water + O-Succinyl-L-homoserine <=> 2-Oxobutanoate + proton + Ammonium + Succinate in the cytosol. O-succinylhomoserine lyase (elimination), reversible (EC 2.5.1.48, 4.2.99.9, 4.3.1), encoded by Aliivibrio_finisterrensis_MAG_01__testmultiplegenomes.RAST.CDS.11.
- S-Adenosyl-L-homocysteine + Water <=> Adenine + S-Ribosyl-L-homocysteine in the cytosol. S-adenosylhomocysteine nucleosidase reversible (EC 3.2.2.9), encoded by Aliivibrio_finisterrensis_MAG_01__testmultiplegenomes.RAST.CDS.306.
- S-Ribosyl-L-homocysteine => 4,5-dihydroxy-2,3-pentanedione + L-homocysteine in the cytosol. S-ribosylhomocysteine cleavage enzyme (EC 4.4.1.21), encoded by Aliivibrio_finisterrensis_MAG_01__testmultiplegenomes.RAST.CDS.565 or Aliivibrio_finisterrensis_MAG_01__testmultiplegenomes.RAST.CDS.1135.
- L-homoserine + Succinyl-CoA => Coenzyme A + O-Succinyl-L-homoserine in the cytosol. homoserine O-succinyltransferase (EC 2.3.1.46), encoded by Aliivibrio_finisterrensis_MAG_01__testmultiplegenomes.RAST.CDS.174.
- Hydrogen sulfide + O-Succinyl-L-homoserine => proton + L-homocysteine + Succinate in the cytosol. O-succinylhomoserine lyase (H2S), irreversible (EC 2.5.1.-, 2.5.1.48), encoded by Aliivibrio_finisterrensis_MAG_01__testmultiplegenomes.RAST.CDS.11.
- Phosphoadenosine phosphosulfate + Reduced thioredoxin => 2 proton + adenosine 3,5-bismonophosphate(4-) + Sulfite + Oxidized thioredoxin in the cytosol. RE3009C, encoded by Aliivibrio_finisterrensis_MAG_01__testmultiplegenomes.RAST.CDS.1159 or Aliivibrio_finisterrensis_MAG_01__testmultiplegenomes.RAST.CDS.144.
- Acetyl-CoA + L-serine => O-Acetyl-L-serine + Coenzyme A in the cytosol. Serine acetyltransferase (EC 2.3.1.30), encoded by Aliivibrio_finisterrensis_MAG_01__testmultiplegenomes.RAST.CDS.84.
- O-Acetyl-L-serine + Hydrogen sulfide => Acetate + L-cysteine + proton in the cytosol. cysteine synthase (EC 2.5.1.47, 2.5.1.65), encoded by Aliivibrio_finisterrensis_MAG_01__testmultiplegenomes.RAST.CDS.1553.